One subsystem of 1858794.9 (emmamglass/ProbioticsAndWomensHealth), a genome-scale metabolic model of Mycobacterium talmoniae: 5 reactions and 46 genes.
The model file names no subsystems; reactions are grouped by the subsystem or pathway that their identifiers have in BiGG, VMH, KEGG or MetaCyc, so a group may be only a fragment of its pathway.
The model names genes by KEGG entries, such as mhad:B586_01050. These are probably homologs, not this organism's own genes.

reaction | equation | compartment | EC | gene rule | PMID
rxn07573 | 3-Oxostearoyl-CoA + NADPH + H+ ⇌ 3-Hydroxystearoyl-CoA + NADP | cytosol | 1.1.1.- | mhad:B586_01050 or coh:EAV92_18550 or samb:SAM23877_1410 or mcht:MCHIJ_19480 or mmar:MODMU_1763 or rpi:Rpic_1138 or mgro:FZ046_26285 or dwd:DSCW_59060 or mhib:MHIB_29980 or elq:Ga0102493_112851 or tbi:Tbis_2524 or pyg:AWM70_19180 or mthn:4412656_03540 or myv:G155_23385 or mfj:MFLOJ_55060 or mhas:MHAS_03642 or maad:AZF01_10395 or aym:YM304_17120 or prd:F7984_11995 or rer:RER_51740 or pko:PKOR_18575 or mmi:MMAR_0306 or mnv:MNVI_09930 or sacg:FDZ84_06455 or ndk:I601_0570 or cthm:CFE_0983 or mjd:JDM601_3393 or rrz:CS378_14535 or mxe:MYXE_10780 or acta:C1701_10185 or sma:SAVERM_7259 or mva:Mvan_1975 or bsd:BLASA_4409 or nno:NONO_c48330 or mphl:MPHLCCUG_05056 or erz:ER308_18280 or rme:Rmet_4319 or dwd:DSCW_59070 or mgro:FZ046_08265 or amd:AMED_4941 or ade:Adeh_1964 or brw:GOP56_10450 | -
rxn07725 | (6Z,9Z,12Z,15Z,18Z,21Z)-3-Hydroxytetracosahexa-6,9,12,15,18,21- enoyl-CoA ⇌ (2E,6Z,9Z,12Z,15Z,18Z,21Z)-Tetracosahepta-2,6,9,12,15,18,21-enoyl- CoA + H2O | cytosol | 4.2.1.- | nbr:O3I_003940 or mter:4434518_00743 | -
rxn07724 | (2E,6Z,9Z,12Z,15Z,18Z,21Z)-Tetracosahepta-2,6,9,12,15,18,21-enoyl- CoA + FADH2 → (6Z,9Z,12Z,15Z,18Z,21Z)-Tetracosahexaenoyl-CoA + FAD | cytosol | 1.3.3.6 | mmae:MMARE11_35380 or cdo:CDOO_09020 | -
rxn07741 | (6Z,9Z,12Z,15Z,18Z)-3-Hydroxytetracosapenta-6,9,12,15,18-enoyl-CoA ⇌ (2E,6Z,9Z,12Z,15Z,18Z)-Tetracosahexa-2,6,9,12,15,18-enoyl-CoA + H2O | cytosol | 4.2.1.- | nbr:O3I_003940 or mter:4434518_00743 | -
rxn07740 | (2E,6Z,9Z,12Z,15Z,18Z)-Tetracosahexa-2,6,9,12,15,18-enoyl-CoA + FADH2 → (6Z,9Z,12Z,15Z,18Z)-Tetracosapentaenoyl-CoA + FAD | cytosol | 1.3.3.6 | mmae:MMARE11_35380 or cdo:CDOO_09020 | -

Genes: mhad:B586_01050, coh:EAV92_18550, samb:SAM23877_1410, mcht:MCHIJ_19480, mmar:MODMU_1763, rpi:Rpic_1138, mgro:FZ046_26285, dwd:DSCW_59060, mhib:MHIB_29980, elq:Ga0102493_112851, tbi:Tbis_2524, pyg:AWM70_19180, mthn:4412656_03540, myv:G155_23385, mfj:MFLOJ_55060, mhas:MHAS_03642, maad:AZF01_10395, aym:YM304_17120, prd:F7984_11995, rer:RER_51740, pko:PKOR_18575, mmi:MMAR_0306, mnv:MNVI_09930, sacg:FDZ84_06455, ndk:I601_0570, cthm:CFE_0983, mjd:JDM601_3393, rrz:CS378_14535, mxe:MYXE_10780, acta:C1701_10185, sma:SAVERM_7259, mva:Mvan_1975, bsd:BLASA_4409, nno:NONO_c48330, mphl:MPHLCCUG_05056, erz:ER308_18280, rme:Rmet_4319, dwd:DSCW_59070, mgro:FZ046_08265, amd:AMED_4941, ade:Adeh_1964, brw:GOP56_10450, nbr:O3I_003940, mter:4434518_00743, mmae:MMARE11_35380, cdo:CDOO_09020

Subsystem: Biosynthesis of unsaturated fatty acids